Exopolysaccharide biosynthesis - Sinomonas cyclohexanicum
KEGG pathway ccyc00543
Organism: Sinomonas cyclohexanicum (Prokaryotes > Bacteria > Actinomycetota > Sinomonas)
Derived from the reference map by orthology, which does not show that the pathway is active here.
Class: Metabolism > Glycan biosynthesis and metabolism

Extracellular polysaccharides or exopolysaccharides (EPS) are diverse macromolecules synthesized by microorganisms and secreted into the surrounding environment. Major parts of biofilms for bacterial communities are formed by exopolysaccharides, such as colonic acid, alginate, Psl polysaccharide, poly-N-acetyl-glucosamine and vibrio polysaccharide. Other examples of EPSs include amylovoran and stewartan in plant-pathogenic bacteria, as well as industrially used xanthan.

Genes
  SCMU_23480: serine acetyltransferase [K00640; EC 2.3.1.30]
  SCMU_25270: hypothetical protein [K02851; EC 2.7.8.33, 2.7.8.35]
